Pathway: Ascorbate and aldarate metabolism - Bufo bufo (common toad)
KEGG pathway bbuf00053
Organism: Bufo bufo (common toad) (Eukaryotes > Animals > Amphibians > Anura)
Derived from the reference map by orthology, which does not show that the pathway is active here.
Class: Metabolism > Carbohydrate metabolism

[Ascorbate biosynthesis, animals, glucose-1P => ascorbate (module M00129, complete in this genome)]
(1) D-Glucose 1-phosphate => UDP-glucose. UTP + D-Glucose 1-phosphate <=> Diphosphate + UDP-glucose (R00289, EC 2.7.7.9). Catalysed by UTP--glucose-1-phosphate uridylyltransferase: UGP2 (120999257).
(2) UDP-glucose => UDP-glucuronate. UDP-glucose + H2O + 2 NAD+ <=> UDP-glucuronate + 2 NADH + 2 H+ (R00286, EC 1.1.1.22). Catalysed by UDPglucose 6-dehydrogenase: UGDH (120990263).
(3) UDP-glucuronate <=> beta-D-Glucuronoside. UDP-glucuronate + ROH <=> UDP + beta-D-Glucuronoside (R01383, EC 2.4.1.17). Catalysed by glucuronosyltransferase: 120989703, 120990958, 121008996.
(4) beta-D-Glucuronoside => D-Glucuronate. H2O + beta-D-Glucuronoside <=> D-Glucuronate + Alcohol (R01478, EC 3.2.1.31). Catalysed by beta-glucuronidase: GUSB (120995517); klotho: KL (120996300).
(5) D-Glucuronate <=> L-Gulonate. L-Gulonate + NADP+ <=> D-Glucuronate + NADPH + H+ (R01481, EC 1.1.1.2). Catalysed by alcohol dehydrogenase (NADP+): AKR1A1 (120979433).
(6) L-Gulonate <=> L-Gulono-1,4-lactone. L-Gulono-1,4-lactone + H2O <=> L-Gulonate (R02933, EC 3.1.1.17). Catalysed by gluconolactonase: 120995753, 120995755.
(7) L-Gulono-1,4-lactone => Ascorbate. L-Gulono-1,4-lactone + Oxygen <=> L-xylo-Hexulonolactone + Hydrogen peroxide (R03184, EC 1.1.3.8). Catalysed by L-gulonolactone oxidase: 120997150. Then: Ascorbate <=> L-xylo-Hexulonolactone (R00647). Non-enzymatic. Alternatively: L-Gulono-1,4-lactone + Oxygen <=> Ascorbate + Hydrogen peroxide (R10053, EC 1.1.3.8). Catalysed by L-gulonolactone oxidase: 120997150.

[UDP-GlcA biosynthesis, myo-inositol => GlcA => UDP-GlcA (module M00994, partly present)]
(1) myo-Inositol => D-Glucuronate. myo-Inositol + Oxygen <=> D-Glucuronate + H2O (R01184, EC 1.13.99.1). Catalysed by inositol oxygenase: MIOX (120985549).
(2) D-Glucuronate <=> D-Glucuronate 1-phosphate. ATP + D-Glucuronate <=> ADP + D-Glucuronate 1-phosphate (R01476, EC 2.7.1.43). Catalysed by glucuronokinase: 121000734.
(3) D-Glucuronate 1-phosphate => UDP-glucuronate. Reaction R01381. No gene is listed for this step.

[Further reactions]
* L-Galactose => L-Galactono-1,4-lactone. L-Galactose + NAD+ <=> L-Galactono-1,4-lactone + NADH + H+ (R07675, EC 1.1.1.122). Catalysed by D-threo-aldose 1-dehydrogenase: HSD17B14 (121003301).
* UDP-glucuronate => D-Glucuronate. UDP-glucuronate + H2O <=> UDP + D-Glucuronate (R08615, EC 2.4.1.17). Catalysed by glucuronosyltransferase: 120989703, 120990958, 121008996.
* D-Glucuronolactone <=> D-Glucarate. D-Glucuronolactone + NAD+ + 2 H2O <=> D-Glucarate + NADH + H+ (R02957, EC 1.2.1.3). Catalysed by aldehyde dehydrogenase (NAD+): ALDH2 (120988567), ALDH1B1 (120991559), ALDH3A2 (120995465), ALDH16A1 (121001825); aldehyde dehydrogenase family 9 member A1: ALDH9A1 (120990494); aldehyde dehydrogenase family 7 member A1: ALDH7A1 (120988479).
* 2,5-Dioxopentanoate <=> 2-Oxoglutarate. 2,5-Dioxopentanoate + NADP+ + H2O <=> 2-Oxoglutarate + NADPH + H+ (R00264, EC 1.2.1.3). Catalysed by aldehyde dehydrogenase (NAD+): ALDH2, ALDH1B1, ALDH3A2, ALDH16A1.

[Modules complete in this genome]
* Ascorbate biosynthesis, animals, glucose-1P => ascorbate (M00129)
